MapMan bin: Protein biosynthesis > aminoacyl-tRNA synthetase activities > glutamine-tRNA ligase
Species: Lupinus albus
Database: MapMan bin assignment (PLAZA 5.0)
Identifier: 17.2.6
Parent bin: Protein biosynthesis > aminoacyl-tRNA synthetase activities

Genes assigned to this bin (3):
- Lalb_Chr02g0145891
- Lalb_Chr06g0166001
- Lalb_Chr21g0308841
